Pentose phosphate pathway in Streptomyces xiamenensis

Class: Carbohydrate degradation. Proteins placed by automatic annotation (unreviewed entries).

Sub-pathway: D-glyceraldehyde 3-phosphate and beta-D-fructose 6-phosphate from D-ribose 5-phosphate and D-xylulose 5-phosphate (non-oxidative stage)
Step 2 of 3: transaldolase (EC 2.2.1.2). Genes: tal (SXIM_08900, A0A0F7FQL9)
  D-sedoheptulose 7-phosphate + D-glyceraldehyde 3-phosphate = D-erythrose 4-phosphate + beta-D-fructose 6-phosphate [RHEA:17053]

Sub-pathway: D-ribulose 5-phosphate from D-glucose 6-phosphate (oxidative stage)
Step 1 of 3: glucose-6-phosphate dehydrogenase (NADP(+)) (EC 1.1.1.49); glucose-6-phosphate dehydrogenase [NAD(P)(+)] (EC 1.1.1.363). Genes: zwf (SXIM_08910, A0A0F7FRZ7)
  D-glucose 6-phosphate + NADP(+) = 6-phospho-D-glucono-1,5-lactone + NADPH + H(+) [RHEA:15841]
Step 2 of 3: 6-phosphogluconolactonase (EC 3.1.1.31). Genes: pgl (SXIM_08930, A0A0F7FQA0)
  6-phospho-D-glucono-1,5-lactone + H2O = 6-phospho-D-gluconate + H(+) [RHEA:12556]
Step 3 of 3: phosphogluconate dehydrogenase (NADP(+)-dependent, decarboxylating) (EC 1.1.1.44). Genes: SXIM_51170 (A0A0F7CQJ1)
  6-phospho-D-gluconate + NADP(+) = D-ribulose 5-phosphate + CO2 + NADPH [RHEA:10116]
